Exchange/demand reaction in Coprobacillus sp 29 1
Subsystem of AGORA2 Coprobacillus sp 29 1, a genome-scale metabolic model of Coprobacillus sp 29 1, version 2.01. It holds 132 reactions and 113 genes.

- ATP + H2O → ADP + H+ + phosphate in the cytosol. Demand for ATP, Cytosolic, no gene assigned.
- → DNA replication in the cytosol. DNA replication, encoded by 469596.3.peg.1421 and 469596.3.peg.1497 and 469596.3.peg.1747 and 469596.3.peg.1753 and 469596.3.peg.1942 and 469596.3.peg.1943 and 469596.3.peg.1952 and 469596.3.peg.1953 and 469596.3.peg.1963 and 469596.3.peg.1968 and 469596.3.peg.2464 and 469596.3.peg.2465 and 469596.3.peg.2598 and 469596.3.peg.2599 and 469596.3.peg.2650 and 469596.3.peg.2671 and 469596.3.peg.2774 and 469596.3.peg.2895 and 469596.3.peg.2908 and 469596.3.peg.3141 and 469596.3.peg.3142 and 469596.3.peg.3353 and 469596.3.peg.3426 and 469596.3.peg.3427 and 469596.3.peg.3569 and 469596.3.peg.3592 and 469596.3.peg.3597 and 469596.3.peg.880.
- → Protein biosynthesis in the cytosol. Protein biosynthesis, encoded by 469596.3.peg.1217 and 469596.3.peg.1631 and 469596.3.peg.1758 and 469596.3.peg.1893 and 469596.3.peg.1941 and 469596.3.peg.1957 and 469596.3.peg.2151 and 469596.3.peg.2219 and 469596.3.peg.2233 and 469596.3.peg.2407 and 469596.3.peg.2447 and 469596.3.peg.2448 and 469596.3.peg.2456 and 469596.3.peg.2468 and 469596.3.peg.2469 and 469596.3.peg.2647 and 469596.3.peg.2682 and 469596.3.peg.2692 and 469596.3.peg.2708 and 469596.3.peg.2752 and 469596.3.peg.279 and 469596.3.peg.2874 and 469596.3.peg.2903 and 469596.3.peg.2905 and 469596.3.peg.2925 and 469596.3.peg.2926 and 469596.3.peg.2935 and 469596.3.peg.2936 and 469596.3.peg.2937 and 469596.3.peg.2944 and 469596.3.peg.315 and 469596.3.peg.3391 and 469596.3.peg.3397 and 469596.3.peg.3398 and 469596.3.peg.3412 and 469596.3.peg.3413 and 469596.3.peg.3552 and 469596.3.peg.3557 and 469596.3.peg.3573 and 469596.3.peg.3577 and 469596.3.peg.3593 and 469596.3.peg.3596 and 469596.3.peg.3598 and 469596.3.peg.3743 and 469596.3.peg.3744 and 469596.3.peg.375 and 469596.3.peg.3754 and 469596.3.peg.3756 and 469596.3.peg.3757 and 469596.3.peg.3762 and 469596.3.peg.3763 and 469596.3.peg.3764 and 469596.3.peg.3765 and 469596.3.peg.3766 and 469596.3.peg.3767 and 469596.3.peg.3768 and 469596.3.peg.3769 and 469596.3.peg.3770 and 469596.3.peg.3771 and 469596.3.peg.3772 and 469596.3.peg.3773 and 469596.3.peg.3774 and 469596.3.peg.3775 and 469596.3.peg.3776 and 469596.3.peg.3777 and 469596.3.peg.3778 and 469596.3.peg.3779 and 469596.3.peg.3780 and 469596.3.peg.3781 and 469596.3.peg.3782 and 469596.3.peg.545 and 469596.3.peg.552 and 469596.3.peg.656 and 469596.3.peg.906.
- → RNA transcription in the cytosol. RNA transcription, encoded by 469596.3.peg.140 and 469596.3.peg.1940 and 469596.3.peg.2669 and 469596.3.peg.2863 and 469596.3.peg.2932 and 469596.3.peg.2933 and 469596.3.peg.310 and 469596.3.peg.3576 and 469596.3.peg.3755 and 469596.3.peg.761 and 469596.3.peg.881.
Boundary reactions, cytosol, leaves the system: 2-(Hydroxymethyl)phenol; Hydroquinone; cardiolipin (tetratetradecanoyl, n-C14:0); cardiolipin (tetrahexadecanoyl, n-C16:0); cardiolipin (tetraoctadecanoyl, n-C18:0); cardiolipin (14-methyl-pentadecanoyl, iso-C16); teichuronic acid (GlcA + GalNac, 45 repeating unit).
Boundary reactions, extracellular space, both ways: 12-Dehydrocholate; 3-Dehydrochenodeoxycholate; 3-Dehydrocholate; 5-Aminopentanoate; 7-Aminoclonazepam; chenodeoxycholate; Valeric Acid; Acetate; Acetaldehyde; N-acetyl-D-glucosamine; Adenosylcobalamin; D-alanine; L-alanine; L-alanyl-L-aspartate; L-alanyl-L-glutamine; L-alanyl-L-glutamate; L-alanylglycine; L-alanyl-L-histidine; L-alanyl-L-leucine; L-alanyl-L-threonine; 7-Amino Nitrozepam; L-arabinose; Arbutin; Arsenobetaine; Biotin; Butyrate; calcium(2+); Cob(I)alamin; Cob(II)alamin; Cadmium; cellobiose; L-cysteinylglycine; Chloramphenicol; Cholate; Chloride; Carbon dioxide; Co2+; chromate; Cu2+; Clonazepam; Gemcitabine; 2,2-Difluorodeoxyuridine; glycochenodeoxycholate; 2-deoxy-D-ribose; Ethanol; Fe2+; Fe3+; Folate; Formate; D-Fructose; D-Galactose; galactitol; glycocholate; D-glucose; L-glutamine; Glycine; Glycyl-L-asparagine; Glycyl-L-aspartate; glycine betaine; Glycerol 3-phosphate; Gly-Cys; Glycyl-L-glutamine; Glycyl-L-glutamate; Glycylleucine; Glycyl-L-methionine; Glycylphenylalanine; Glycylproline; Glycyl-L-tyrosine; proton; Water; Hg2+; L-histidine; Hypoxanthine; L-isoleucine; Isobutyrate, 2-Methylpropanoate; potassium; L-lactate; Lactulose; Lactose; L-leucine; Maltose; D-Mannose; D-Methionine; L-methionine; L-methionyl-L-alanine; L-Methionine Sulfoxide; magnesium; Mn2+; Sodium; Nicotinate; Nitrosochloramphenicol; Ammonium; Nitrazepam, Benzalin, Neozepam; O2; Lead; L-phenylalanine; hydrogenphosphate; (R)-Pantothenate; Phenylpropanoate; L-proline; Putrescine; Pyridoxal; D-ribose; Riboflavin; Salicin; sulfate; Spermidine; Sucrose; Taurine; taurocholate; taurochenodeoxycholate; Thiamin; Thymidine; Trehalose; L-tryptophan; uracil; L-valine; aldehydo-D-xylose; Zinc.
Boundary reactions, cytosol, both ways: Produced biomass; Peptidoglycan polymer (n-1 subunits).

Genes: 469596.3.peg.1421, 469596.3.peg.1497, 469596.3.peg.1747, 469596.3.peg.1753, 469596.3.peg.1942, 469596.3.peg.1943, 469596.3.peg.1952, 469596.3.peg.1953, 469596.3.peg.1963, 469596.3.peg.1968, 469596.3.peg.2464, 469596.3.peg.2465, 469596.3.peg.2598, 469596.3.peg.2599, 469596.3.peg.2650, 469596.3.peg.2671, 469596.3.peg.2774, 469596.3.peg.2895, 469596.3.peg.2908, 469596.3.peg.3141, 469596.3.peg.3142, 469596.3.peg.3353, 469596.3.peg.3426, 469596.3.peg.3427, 469596.3.peg.3569, 469596.3.peg.3592, 469596.3.peg.3597, 469596.3.peg.880, 469596.3.peg.1217, 469596.3.peg.1631, 469596.3.peg.1758, 469596.3.peg.1893, 469596.3.peg.1941, 469596.3.peg.1957, 469596.3.peg.2151, 469596.3.peg.2219, 469596.3.peg.2233, 469596.3.peg.2407, 469596.3.peg.2447, 469596.3.peg.2448, 469596.3.peg.2456, 469596.3.peg.2468, 469596.3.peg.2469, 469596.3.peg.2647, 469596.3.peg.2682, 469596.3.peg.2692, 469596.3.peg.2708, 469596.3.peg.2752, 469596.3.peg.279, 469596.3.peg.2874, 469596.3.peg.2903, 469596.3.peg.2905, 469596.3.peg.2925, 469596.3.peg.2926, 469596.3.peg.2935, 469596.3.peg.2936, 469596.3.peg.2937, 469596.3.peg.2944, 469596.3.peg.315, 469596.3.peg.3391, 469596.3.peg.3397, 469596.3.peg.3398, 469596.3.peg.3412, 469596.3.peg.3413, 469596.3.peg.3552, 469596.3.peg.3557, 469596.3.peg.3573, 469596.3.peg.3577, 469596.3.peg.3593, 469596.3.peg.3596, 469596.3.peg.3598, 469596.3.peg.3743, 469596.3.peg.3744, 469596.3.peg.375, 469596.3.peg.3754, 469596.3.peg.3756, 469596.3.peg.3757, 469596.3.peg.3762, 469596.3.peg.3763, 469596.3.peg.3764, 469596.3.peg.3765, 469596.3.peg.3766, 469596.3.peg.3767, 469596.3.peg.3768, 469596.3.peg.3769, 469596.3.peg.3770, 469596.3.peg.3771, 469596.3.peg.3772, 469596.3.peg.3773, 469596.3.peg.3774, 469596.3.peg.3775, 469596.3.peg.3776, 469596.3.peg.3777, 469596.3.peg.3778, 469596.3.peg.3779, 469596.3.peg.3780, 469596.3.peg.3781, 469596.3.peg.3782, 469596.3.peg.545, 469596.3.peg.552, 469596.3.peg.656, 469596.3.peg.906, 469596.3.peg.140, 469596.3.peg.1940, 469596.3.peg.2669, 469596.3.peg.2863, 469596.3.peg.2932, 469596.3.peg.2933, 469596.3.peg.310, 469596.3.peg.3576, 469596.3.peg.3755, 469596.3.peg.761, 469596.3.peg.881